Clusters of the STRING functional association network
Organism: Nematostella vectensis
Each line gives the genes, then the name.

v1g157648, v1g238789, v1g95089, v1g97430, v1g97494, v1g241749, v1g100141, v1g25760, v1g243415, v1g243867, v1g20650, v1g53309, v1g117625, v1g117725, v1g212137, v1g118750, v1g245334, v1g124448, v1g11150, v1g129769, v1g217272, v1g131171, v1g174172, v1g219784, v1g222196, v1g151943, v1g248876, v1g225680 -> Mixed, incl. PRC1 complex, and Mbt repeat
v1g157648, v1g238789, v1g95089, v1g97430, v1g97494, v1g241749, v1g100141, v1g25760, v1g243415, v1g243867, v1g53309, v1g117625, v1g117725, v1g212137, v1g118750, v1g245334, v1g11150, v1g129769, v1g131171, v1g151943, v1g248876, v1g225680 -> Mixed, incl. PRC1 complex, and Alpha-macroglobulin-like, TED domain
v1g157648, v1g238789, v1g95089, v1g97430, v1g97494, v1g100141, v1g243415, v1g243867, v1g53309, v1g117625, v1g117725, v1g212137, v1g118750, v1g245334, v1g151943, v1g248876 -> PRC1 complex, and FCS-type zinc finger superfamily
v1g157648, v1g238789, v1g95089, v1g97430, v1g97494, v1g100141, v1g243415, v1g243867, v1g53309, v1g212137, v1g151943 -> PRC1 complex
v1g238789, v1g97430, v1g97494, v1g243415, v1g53309 -> PRC1 complex
v1g80696, v1g178332, v1g159087, v1g200761, v1g240935, v1g241780, v1g243883, v1g26800, v1g122436, v1g122473, v1g124737, v1g45212 -> Mixed, incl. Negative regulation of cell division, and ChREBP activates metabolic gene expression
v1g80696, v1g178332, v1g159087, v1g240935, v1g241780, v1g122436 -> Mixed, incl. Myc amino-terminal region, and Cellular senescence
v1g159311, v1g94851, v1g240971, v1g61396, v1g242338, v1g242364, v1g106669, v1g109335, v1g244656, v1g245187, v1g118832, v1g27358, v1g215973, v1g247274, v1g133953, v1g247702, v1g248235, v1g195059, v1g220540, v1g176010, v1g140887, v1g223176, v1g226087 -> Mixed, incl. pre-snoRNP complex, and ASTRA complex
v1g94851, v1g61396, v1g109335, v1g245187, v1g27358, v1g215973, v1g247274, v1g133953, v1g247702, v1g248235, v1g195059, v1g220540, v1g176010, v1g140887, v1g223176, v1g226087 -> Mixed, incl. pre-snoRNP complex, and ASTRA complex
v1g61396, v1g245187, v1g27358, v1g215973, v1g247274, v1g248235, v1g195059, v1g220540, v1g176010, v1g140887, v1g226087 -> Mixed, incl. pre-snoRNP complex, and Prefoldin alpha-like
v1g245187, v1g27358, v1g215973, v1g195059, v1g140887, v1g226087 -> Mixed, incl. Prefoldin alpha-like, and Regulation of glucose mediated signaling pathway
v1g94851, v1g109335, v1g133953, v1g247702, v1g223176 -> ASTRA complex, and Biological process involved in intraspecies interaction between organisms
v1g159311, v1g240971, v1g242364, v1g244656, v1g118832 -> Mixed, incl. Box C/D snoRNP assembly, and Negative regulation of transcription elongation from RNA polymerase II promoter
v1g237975, v1g81131, v1g200667, v1g91655, v1g91443, v1g91364, v1g20898, v1g93517, v1g97789, v1g164174, v1g241547, v1g100372, v1g243751, v1g244186, v1g113631, v1g170242, v1g118377, v1g119994, v1g120202, v1g13490, v1g74799, v1g125085, v1g217503, v1g41969, v1g219483, v1g151378, v1g9343, v1g225766, v1g225960 -> Mixed, incl. Protein strawberry notch, and Peptidyl-prolyl cis-trans isomerase, PpiC-type
v1g237975, v1g81131, v1g200667, v1g91655, v1g91443, v1g91364, v1g20898, v1g93517, v1g100372, v1g243751, v1g113631, v1g170242, v1g118377, v1g119994, v1g120202, v1g74799, v1g125085, v1g217503, v1g9343, v1g225960 -> Mixed, incl. Peptidyl-prolyl cis-trans isomerase, PpiC-type, and Protein serine/threonine/tyrosine kinase activity
v1g237975, v1g81131, v1g200667, v1g20898, v1g93517, v1g100372, v1g243751, v1g170242, v1g118377, v1g119994, v1g120202, v1g125085, v1g217503, v1g9343, v1g225960 -> Mixed, incl. Peptidyl-prolyl cis-trans isomerase, PpiC-type, and Dual specificity tyrosine-phosphorylation-regulated kinase
v1g81131, v1g20898, v1g93517, v1g120202, v1g9343 -> Mixed, incl. Dual specificity tyrosine-phosphorylation-regulated kinase, and Positive regulation of ubiquitin-protein transferase activity
v1g243751, v1g170242, v1g119994, v1g125085, v1g217503, v1g225960 -> PPIC-type PPIASE domain, and Centrosome and spindle pole associated protein 1
v1g97789, v1g164174, v1g241547, v1g13490, v1g41969, v1g219483, v1g225766 -> Protein strawberry notch, and Galactose-3-O-sulfotransferase
v1g237876, v1g158694, v1g81873, v1g87290, v1g239501, v1g180167, v1g240013, v1g30928, v1g90329, v1g90063, v1g90602, v1g240405, v1g202755, v1g182498, v1g203842, v1g241579, v1g164856, v1g242074, v1g206305, v1g234942, v1g226878, v1g186301, v1g73945, v1g243323, v1g167661, v1g167750, v1g243959, v1g187863, v1g211029, v1g116741, v1g211919, v1g117471, v1g245286, v1g121194, v1g25684, v1g214722, v1g246464, v1g246781, v1g235960, v1g235966, v1g13494, v1g3243, v1g219049, v1g219622, v1g233754, v1g248423, v1g220851, v1g222319, v1g222894, v1g223037, v1g223038, v1g148188, v1g223271, v1g223286, v1g3950, v1g223766, v1g150238, v1g224883, v1g225290 -> Mixed, incl. SMN complex, and COMM domain
v1g237876, v1g158694, v1g81873, v1g87290, v1g239501, v1g180167, v1g240013, v1g30928, v1g90329, v1g90063, v1g90602, v1g240405, v1g182498, v1g203842, v1g164856, v1g242074, v1g234942, v1g226878, v1g186301, v1g73945, v1g243323, v1g167661, v1g167750, v1g243959, v1g187863, v1g211029, v1g116741, v1g211919, v1g117471, v1g245286, v1g121194, v1g214722, v1g246464, v1g246781, v1g235960, v1g235966, v1g13494, v1g3243, v1g219049, v1g219622, v1g248423, v1g220851, v1g222319, v1g222894, v1g223037, v1g223038, v1g148188, v1g223271, v1g3950, v1g223766, v1g150238, v1g225290 -> Mixed, incl. SMN complex, and COMM domain
v1g237876, v1g158694, v1g81873, v1g87290, v1g180167, v1g240013, v1g90329, v1g90063, v1g90602, v1g182498, v1g203842, v1g226878, v1g186301, v1g243323, v1g167661, v1g167750, v1g187863, v1g116741, v1g121194, v1g214722, v1g235966, v1g222319, v1g148188, v1g223271, v1g3950, v1g225290 -> Mixed, incl. COMM domain, and ZPR1 family
v1g158694, v1g81873, v1g180167, v1g240013, v1g90329, v1g90063, v1g182498, v1g226878, v1g186301, v1g243323, v1g167661, v1g167750, v1g187863, v1g116741, v1g121194, v1g214722, v1g235966, v1g222319, v1g148188, v1g3950, v1g225290 -> Mixed, incl. COMM domain, and ZPR1 family
v1g158694, v1g81873, v1g180167, v1g90329, v1g182498, v1g226878, v1g243323, v1g167661, v1g167750, v1g187863, v1g116741, v1g121194, v1g235966, v1g222319, v1g225290 -> COMM domain, and Vacuolar protein sorting protein 26 related
v1g158694, v1g180167, v1g182498, v1g226878, v1g243323, v1g116741, v1g121194, v1g235966, v1g222319, v1g225290 -> COMM domain
v1g158694, v1g180167, v1g226878, v1g235966, v1g222319 -> COMM domain
v1g240013, v1g90063, v1g186301, v1g214722, v1g148188, v1g3950 -> ZPR1 family, and J-protein Zuotin/DnaJC2
v1g239501, v1g30928, v1g240405, v1g164856, v1g234942, v1g73945, v1g243959, v1g211029, v1g211919, v1g117471, v1g246464, v1g246781, v1g235960, v1g13494, v1g3243, v1g219049, v1g219622, v1g222894, v1g223037, v1g223038, v1g223766, v1g150238 -> SMN complex, and Snurportin-1
v1g239501, v1g30928, v1g164856, v1g243959, v1g211029, v1g211919, v1g117471, v1g246464, v1g246781, v1g235960, v1g3243, v1g219049, v1g219622, v1g222894, v1g223037, v1g223038 -> SMN complex, and Snurportin-1
v1g239501, v1g30928, v1g164856, v1g211029, v1g211919, v1g117471, v1g235960, v1g219049, v1g222894, v1g223037, v1g223038 -> SMN complex
v1g239501, v1g30928, v1g164856, v1g211029, v1g219049 -> Gemini of coiled bodies, and SMN complex
v1g206305, v1g25684, v1g233754, v1g223286, v1g224883 -> Sin3-type complex
v1g196111, v1g79705, v1g80075, v1g196833, v1g81187, v1g84802, v1g241916, v1g23923, v1g205064, v1g242063, v1g166358, v1g114632, v1g10501, v1g116290, v1g230222, v1g122949, v1g43480 -> Mixed, incl. PXA domain, and L-xylulose reductase (NADP+) activity
v1g79705, v1g81187, v1g205064, v1g242063, v1g166358, v1g116290 -> Mixed, incl. PXA domain, and Protein kish
v1g196111, v1g80075, v1g196833, v1g230222, v1g43480 -> Mixed, incl. Transmembrane protein 41A/B, and MYND finger
v1g197451, v1g198861, v1g179665, v1g239453, v1g200701, v1g162587, v1g35540, v1g241122, v1g203170, v1g98776, v1g204477, v1g242484, v1g209811, v1g244357, v1g233079, v1g212981, v1g215881, v1g216292, v1g130070, v1g247286 -> Mixed, incl. Synaptonemal complex, and Leucine zipper with capping helix domain
v1g197451, v1g198861, v1g179665, v1g200701, v1g35540, v1g241122, v1g203170, v1g242484, v1g209811, v1g244357, v1g212981, v1g215881, v1g216292, v1g130070, v1g247286 -> Mixed, incl. Synaptonemal complex, and Leucine zipper with capping helix domain
v1g197451, v1g198861, v1g179665, v1g241122, v1g203170 -> Leucine zipper with capping helix domain, and Meiotic DNA double-strand break formation
v1g35540, v1g242484, v1g244357, v1g212981, v1g215881, v1g247286 -> Mixed, incl. Male meiosis I, and Homologous chromosome pairing at meiosis
v1g239453, v1g162587, v1g98776, v1g204477, v1g233079 -> Mixed, incl. Transcription factor-like 5/SOLH1/2, and Stress granule assembly
